# Cobalamin transport and metabolism - Bordetella parapertussis 12822
KEGG pathway bpa04980
Organism: Bordetella parapertussis 12822 (Prokaryotes > Bacteria > Betaproteobacteria > Bordetella)
Projected from a reference pathway through KEGG orthologs, so not all of it need apply to this organism.
Class: Organismal Systems > Digestive system

## Interactions and regulation (reference wiring, genes placed by orthology)
* BPP0174 [MMAB] activates Cob(II)alamin by binding.

## Genes
* metH (BPP3983): 5-methyltetrahydrofolate--homocysteine methyltransferase [K00548; EC 2.1.1.13]
* BPP0174: cob(I)alamin adenosyltransferase [K00798; EC 2.5.1.17]
